# COL17A1
Organism: Pan troglodytes

Receptors in cell-cell communication lists:
- LAIR1: listed by ConnectomeDB2025; inferred from the human pair; PMID 16754721